Triacylglycerol biosynthesis in Ferrimonas balearica DSM 9799

Class: Glycerolipid metabolism. Proteins placed by automatic annotation (unreviewed entries).

Member: diacylglycerol O-acyltransferase (EC 2.3.1.20). Genes: Fbal_0748 (E1SRZ0)
  an acyl-CoA + a 1,2-diacyl-sn-glycerol = a triacyl-sn-glycerol + CoA [RHEA:10868]
